Organism: Paenactinomyces guangxiensis. Proteins placed by automatic annotation (unreviewed entries).

Other members. Genes: lspA (H1191_07890, A0A7W2A8I6)

Pathway: lipoprotein biosynthesis (signal peptide cleavage) (protein modification) in Paenactinomyces guangxiensis.
